# Biosynthesis of siderophore group nonribosomal peptides - Yersinia pseudotuberculosis IP 31758 (serotype O:1b)
KEGG pathway ypi01053
Organism: Yersinia pseudotuberculosis IP 31758 (serotype O:1b) (Prokaryotes > Bacteria > Enterobacteria > Yersinia)
Derived from the reference map by orthology, which does not show that the pathway is active here.
Class: Metabolism > Metabolism of terpenoids and polyketides

Reactions
* Chorismate <=> Isochorismate (R01717, EC 5.4.4.2). Catalysed by menaquinone-specific isochorismate synthase: menF (YpsIP31758_1481).
* 2,3-Dihydroxybenzoate => Enterochelin. 6 ATP + 3 2,3-Dihydroxybenzoate + 3 L-Serine <=> Enterochelin + 6 AMP + 6 Diphosphate (R07644, EC 6.3.2.14). Catalysed by enterobactin synthetase component D / holo-[acyl-carrier protein] synthase: YpsIP31758_2398.

Other genes on the map
* YpsIP31758_0684: putative pyochelin synthetase [K12240; EC 6.2.1.69]
* YpsIP31758_0686: thiazolinyl imide reductase family protein [K12241]

Compounds on the reference map, across all species
Citrate; 2,3-Dihydroxybenzoate; 3,4-Dihydroxybenzoate; Chorismate; Spermidine; Salicylate; Isochorismate; 3-Dehydroshikimate; (2S,3S)-2,3-Dihydro-2,3-dihydroxybenzoate; Enterochelin; Vibriobactin; Pyochelin; Yersiniabactin; Mycobactin S; Corynebactin; Myxochelin A; Myxochelin B; 3,4-Dihydroxybenzoyl-[aryl-carrier protein]; (3,4-Dihydroxybenzoyl)adenylate; N-Citryl-spermidine; N1-(3,4-Dihydroxybenzoyl)-N8-citryl spermidine; N8,N'8-Citryl-bis(spermidine); N1-(3,4-Dihydroxybenzoyl)-N8,N'8-citryl-bis(spermidine); Petrobactin

Related pathways
* Phenylalanine, tyrosine and tryptophan biosynthesis
